Organism: Arabidopsis thaliana

Receptors in cell-cell communication lists:
1. ANX1 (Receptor-like protein kinase ANXUR1): listed by PlantPhoneDB; from orthologs
2. ANX2 (Receptor-like protein kinase ANXUR2): listed by PlantPhoneDB; from orthologs
3. AT2G21480: listed by PlantPhoneDB; from orthologs
4. AT2G23200: listed by PlantPhoneDB; from orthologs
5. AT2G39360: listed by PlantPhoneDB; from orthologs
6. AT4G39110: listed by PlantPhoneDB; from orthologs
7. AT5G24010: listed by PlantPhoneDB; from orthologs
8. AT5G38990: listed by PlantPhoneDB; from orthologs
9. AT5G39000: listed by PlantPhoneDB; from orthologs
10. AT5G39020: listed by PlantPhoneDB; from orthologs
11. AT5G39030: listed by PlantPhoneDB; from orthologs
12. AT5G61350: listed by PlantPhoneDB; from orthologs
13. FER (Receptor-like protein kinase FERONIA): listed by PlantPhoneDB; from orthologs
14. HERK1 (Receptor-like protein kinase HERK 1): listed by PlantPhoneDB; from orthologs
15. HERK2: listed by PlantPhoneDB; from orthologs
16. THE1 (Receptor-like protein kinase THESEUS 1): listed by PlantPhoneDB; from orthologs

Ligand: MPK12
Protein name: Mitogen-activated protein kinase 12